Organism: Hufsiella arboris. Proteins placed by automatic annotation (unreviewed entries).

Sub-pathway: dUMP from dCTP (dUTP route)
Step 2 of 2: dUTP diphosphatase (EC 3.6.1.23). Genes: dut (GS399_12215, A0A7K1YBC8)
  dUTP + H2O = dUMP + diphosphate + H(+) [RHEA:10248]

Pathway: dUMP biosynthesis (pyrimidine metabolism) in Hufsiella arboris.
